Organism: Lotus japonicus
Source: MapMan bin assignment (PLAZA 5.0)

Genes assigned to this bin (3):
- Lj4g0007510
- Lj2g0012244
- Lj4g0020570

MapMan bin: RNA processing > organelle machinery > pre-mRNA splicing > plastidial RNA splicing > group-II intron splicing > CRS2-CAF splicing factor complexes > component CAF
Identifier: 16.11.4.1.1.9.2
Parent bin: RNA processing > organelle machinery > pre-mRNA splicing > plastidial RNA splicing > group-II intron splicing > CRS2-CAF splicing factor complexes
